UDP-alpha-D-glucuronate biosynthesis in Cryobacterium mannosilyticum

Class: Nucleotide-sugar biosynthesis. Proteins placed by automatic annotation (unreviewed entries).

Sub-pathway: UDP-alpha-D-glucuronate from UDP-alpha-D-glucose
Step 1 of 1: UDP-glucose 6-dehydrogenase (EC 1.1.1.22). Genes: E3O32_16465 (A0A4R8W391)
  UDP-alpha-D-glucose + 2 NAD(+) + H2O = UDP-alpha-D-glucuronate + 2 NADH + 3 H(+) [RHEA:23596]
